Protoheme biosynthesis in Micromonospora chersina

Class: Porphyrin-containing compound metabolism. Proteins placed by automatic annotation (unreviewed entries).

Member: coproporphyrinogen III oxidase (coproporphyrin-forming) (EC 1.3.3.15). Genes: GA0070603_2369 (A0A1C6UT90)
  coproporphyrinogen III + 3 O2 = coproporphyrin III + 3 H2O2 [RHEA:43436]
Member: coproporphyrin ferrochelatase (EC 4.99.1.9). Genes: cpfC (GA0070603_6008, A0A1C6VZ80)
  Fe-coproporphyrin III + 2 H(+) = coproporphyrin III + Fe(2+) [RHEA:49572]
